PpGpp biosynthesis in Rodentibacter rarus

Class: Purine metabolism. Proteins placed by automatic annotation (unreviewed entries).

Sub-pathway: ppGpp from GDP
Step 1 of 1: guanosine-3',5'-bis(diphosphate) 3'-diphosphatase (EC 3.1.7.2). Genes: BKK50_06760 (A0A1V3ILW3)
  guanosine 3',5'-bis(diphosphate) + H2O = GDP + diphosphate + H(+) [RHEA:14253]
